Pentose phosphate pathway in Nonomuraea deserti

Class: Carbohydrate degradation. Proteins placed by automatic annotation (unreviewed entries).

Sub-pathway: D-glyceraldehyde 3-phosphate and beta-D-fructose 6-phosphate from D-ribose 5-phosphate and D-xylulose 5-phosphate (non-oxidative stage)
Step 2 of 3: transaldolase (EC 2.2.1.2). Genes: tal (E1292_07335, A0A4R4VXP8)
  D-sedoheptulose 7-phosphate + D-glyceraldehyde 3-phosphate = D-erythrose 4-phosphate + beta-D-fructose 6-phosphate [RHEA:17053]

Sub-pathway: D-ribulose 5-phosphate from D-glucose 6-phosphate (oxidative stage)
Step 1 of 3: glucose-6-phosphate dehydrogenase (NADP(+)) (EC 1.1.1.49); glucose-6-phosphate dehydrogenase [NAD(P)(+)] (EC 1.1.1.363). Genes: zwf (E1292_48300, A0A4R4U8U7), zwf (E1292_07345, A0A4R4VZL3)
  D-glucose 6-phosphate + NADP(+) = 6-phospho-D-glucono-1,5-lactone + NADPH + H(+) [RHEA:15841]
Step 2 of 3: 6-phosphogluconolactonase (EC 3.1.1.31). Genes: pgl (E1292_07355, A0A4R4VZI6)
  6-phospho-D-glucono-1,5-lactone + H2O = 6-phospho-D-gluconate + H(+) [RHEA:12556]
Step 3 of 3: phosphogluconate dehydrogenase (NADP(+)-dependent, decarboxylating) (EC 1.1.1.44). Genes: gndA (E1292_31230, A0A4R4V3H2)
  6-phospho-D-gluconate + NADP(+) = D-ribulose 5-phosphate + CO2 + NADPH [RHEA:10116]
